# C5-Branched dibasic acid metabolism - Jeotgalicoccus sp. ATCC 8456
KEGG pathway jea00660
Organism: Jeotgalicoccus sp. ATCC 8456 (Prokaryotes > Bacteria > Bacilli > Jeotgalicoccus)
Projected from a reference pathway through KEGG orthologs, so not all of it need apply to this organism.
Class: Metabolism > Carbohydrate metabolism

## Isoleucine biosynthesis, pyruvate => 2-oxobutanoate (module M00535, partly present)
(1) Pyruvate => (R)-2-Methylmalate. Reaction R07399. No gene is listed for this step.
(2) (R)-2-Methylmalate <=> 2-Methylmaleate. (R)-2-Methylmalate <=> 2-Methylmaleate + H2O (R03896, EC 4.2.1.35). Catalysed by 3-isopropylmalate/(R)-2-methylmalate dehydratase large subunit: leuC (JEM45_04155); 3-isopropylmalate/(R)-2-methylmalate dehydratase small subunit: leuD (JEM45_04150).
(3) 2-Methylmaleate <=> D-erythro-3-Methylmalate. 2-Methylmaleate + H2O <=> D-erythro-3-Methylmalate (R03898, EC 4.2.1.35). Catalysed by 3-isopropylmalate/(R)-2-methylmalate dehydratase large subunit: leuC; 3-isopropylmalate/(R)-2-methylmalate dehydratase small subunit: leuD.
(4) D-erythro-3-Methylmalate <=> 2-Oxobutanoate. 2-Oxobutanoate + CO2 + NADH + H+ <=> D-erythro-3-Methylmalate + NAD+ (R00994, EC 1.1.1.85). Catalysed by 3-isopropylmalate dehydrogenase: leuB (JEM45_04160).

## Further reactions
* Pyruvate => (S)-2-Acetolactate. (S)-2-Acetolactate + CO2 <=> 2 Pyruvate (R00226, EC 2.2.1.6). Catalysed by acetolactate synthase I/II/III large subunit: ilvB (JEM45_04180); acetolactate synthase I/III small subunit: ilvN (JEM45_04175).
* Itaconate <=> Itaconyl-CoA. ATP + Itaconate + CoA <=> ADP + Orthophosphate + Itaconyl-CoA (R02404, EC 6.2.1.5). Catalysed by succinyl-CoA synthetase alpha subunit: sucD (JEM45_03660); succinyl-CoA synthetase beta subunit: sucC (JEM45_03665).
